# ZNF454
Organism: Homo sapiens
Evidence: text mining, prediction, high-throughput screens or automatic expansion of pathway diagrams; not curated as such by hand
Identifier: Q8N9F8
Protein name: Zinc finger protein 454

Text-mined or predicted regulation:
1. Transcription factors without a cited paper, each regulates transcription of ZNF454: ZNF274 [ENCODE-proximal]

Intercellular roles and location: intracellular